Organism: Erigeron canadensis
Source: MapMan bin assignment (PLAZA 5.0)

Genes assigned to this bin (1):
- ECA238G1720

MapMan bin: Secondary metabolism > terpenoids > carotenoid biosynthesis > carotenes > zeta-carotene desaturase (ZDS)
Identifier: 9.1.6.1.4
Parent bin: Secondary metabolism > terpenoids > carotenoid biosynthesis > carotenes
